L-lysine degradation via saccharopine pathway in Cytospora leucostoma

Class: Amino-acid degradation. Proteins placed by automatic annotation (unreviewed entries).

Other members. Genes: VPNG_02003 (A0A423XHL9)
